Tetrahydrofolate biosynthesis in Kosakonia arachidis

Class: Cofactor biosynthesis. Proteins placed by automatic annotation (unreviewed entries).

Sub-pathway: 2-amino-4-hydroxy-6-hydroxymethyl-7,8-dihydropteridine diphosphate from 7,8-dihydroneopterin triphosphate
Step 3 of 4: dihydroneopterin aldolase (EC 4.1.2.25); 7,8-dihydroneopterin epimerase (EC 5.1.99.8). Genes: SAMN05192562_102530 (A0A1I7BF40)
  7,8-dihydroneopterin = 6-hydroxymethyl-7,8-dihydropterin + glycolaldehyde [RHEA:10540]
  7,8-dihydroneopterin = 7,8-dihydromonapterin [RHEA:45328]

Sub-pathway: 7,8-dihydrofolate from 2-amino-4-hydroxy-6-hydroxymethyl-7,8-dihydropteridine diphosphate and 4-aminobenzoate
Step 1 of 2: dihydropteroate synthase (EC 2.5.1.15). Genes: SAMN05192562_102639 (A0A1I7BIW1)
  (7,8-dihydropterin-6-yl)methyl diphosphate + 4-aminobenzoate = 7,8-dihydropteroate + diphosphate [RHEA:19949]
Step 2 of 2: tetrahydrofolate synthase (EC 6.3.2.17); dihydrofolate synthase (EC 6.3.2.12). Genes: SAMN05192562_10449 (A0A1I7CU63)
  (6S)-5,6,7,8-tetrahydrofolyl-(gamma-L-Glu)(n) + L-glutamate + ATP = (6S)-5,6,7,8-tetrahydrofolyl-(gamma-L-Glu)(n+1) + ADP + phosphate + H(+) [RHEA:10580]
  7,8-dihydropteroate + L-glutamate + ATP = 7,8-dihydrofolate + ADP + phosphate + H(+) [RHEA:23584]
  10-formyltetrahydrofolyl-(gamma-L-Glu)(n) + L-glutamate + ATP = 10-formyltetrahydrofolyl-(gamma-L-Glu)(n+1) + ADP + phosphate + H(+) [RHEA:51904]
  (6R)-5,10-methylenetetrahydrofolyl-(gamma-L-Glu)(n) + L-glutamate + ATP = (6R)-5,10-methylenetetrahydrofolyl-(gamma-L-Glu)(n+1) + ADP + phosphate + H(+) [RHEA:51912]

Sub-pathway: 5,6,7,8-tetrahydrofolate from 7,8-dihydrofolate
Step 1 of 1: dihydrofolate reductase (EC 1.5.1.3). Genes: SAMN05192562_103529 (A0A1I7CFW3)
  (6S)-5,6,7,8-tetrahydrofolate + NADP(+) = 7,8-dihydrofolate + NADPH + H(+) [RHEA:15009]

Not placed at a step:
Other members. Genes: SAMN05192562_103612 (A0A1I7CIG7)
